Riboflavin/FAD biosynthesis in Dechloromonas denitrificans G6

Genome GCF_020510645.1 (Betaproteobacteria); 7 of 12 orthologous groups present.

- ribA, GTP cyclohydrolase II (COG0807; EC 3.5.4.25): KI615_RS02885 (WP_226418307.1, 369 aa)
  GTP + 4 H2O = 2,5-diamino-6-hydroxy-4-(5-phosphoribosylamino)-pyrimidine + formate + 2 phosphate + 3 H(+)
- RibD1, Diaminohydroxyphosphoribosylaminopyrimidine deaminase (COG0117; EC 3.5.4.26): KI615_RS18230 (WP_226471558.1, 362 aa)
  2,5-diamino-6-hydroxy-4-(5-phosphoribosylamino)-pyrimidine + H2O + H(+) = 5-amino-6-(5-phospho-D-ribosylamino)uracil + NH4(+)
- RibD2, 5-amino-6-(5-phosphoribosylamino)uracil reductase (COG1985; EC 1.1.1.193): KI615_RS18230 (WP_226471558.1, 362 aa)
  5-amino-6-(5-phospho-D-ribitylamino)uracil + NADP(+) = 5-amino-6-(5-phospho-D-ribosylamino)uracil + NADPH + H(+)
- RibB, 3,4-dihydroxy-2-butanone 4-phosphate synthase (COG0108; EC 4.1.99.12): KI615_RS02885 (WP_226418307.1, 369 aa), KI615_RS10645 (WP_226473205.1, 219 aa)
  D-ribulose 5-phosphate = (2S)-2-hydroxy-3-oxobutyl phosphate + formate + H(+)
- RibE, 6,7-dimethyl-8-ribityllumazine synthase (COG0054; EC 2.5.1.78): KI615_RS02880 (WP_226472205.1, 157 aa)
  (2S)-2-hydroxy-3-oxobutyl phosphate + 5-amino-6-(D-ribitylamino)uracil = 6,7-dimethyl-8-(1-D-ribityl)lumazine + phosphate + 2 H2O + H(+)
- RibC, Riboflavin synthase (COG0307; EC 2.5.1.9): KI615_RS21270 (WP_226417704.1, 198 aa)
  2 6,7-dimethyl-8-(1-D-ribityl)lumazine + H(+) = 5-amino-6-(D-ribitylamino)uracil + riboflavin
- RibF1, FAD synthase (COG0196; EC 2.7.7.2): KI615_RS15545 (WP_226416578.1, 306 aa)
  FMN + ATP + H(+) = FAD + diphosphate
Not found in this genome: gch3 (COG2429), ArfB (COG1402), RibCA (COG1731), RifK (COG1339), RibL (COG0615)
